One subsystem of AGORA2 Brachyspira aalborgi PC5587 u, a genome-scale metabolic model of Brachyspira aalborgi PC5587 u, version 2.01: 4 reactions and 5 genes.

1. acyl-CoA dehydrogenase (butanoyl-CoA), EC 1.3.8.1
   crotonoyl-CoA(4-) + H+ + NADH <-> Butanoyl-CoA + NAD+  (cytosol)
   Genes: Brachyspira_aalborgi_PC5587_u__.RAST.CDS.2503

2. butyrate---acetoacetate CoA-transferase, EC 2.8.3.9
   Acetoacetate + Butanoyl-CoA <-> Acetoacetyl-CoA + Butyrate  (cytosol)
   Genes: Brachyspira_aalborgi_PC5587_u__.RAST.CDS.1911 or Brachyspira_aalborgi_PC5587_u__.RAST.CDS.1910

3. acetoacetyl-CoA reductase reversible
   Acetoacetyl-CoA + H+ + NADPH -> (S)-3-hydroxybutanoyl-CoA(4-) + NADP+  (cytosol)
   Genes: Brachyspira_aalborgi_PC5587_u__.RAST.CDS.1597

4. (R)-3-Hydroxybutanoate:NAD+ oxidoreductase, EC 1.1.1.30
   (R)-3-hydroxybutyrate + NAD+ <-> Acetoacetate + H+ + NADH  (cytosol)
   Genes: Brachyspira_aalborgi_PC5587_u__.RAST.CDS.1594

Subsystem: Butanoate metabolism